# Protein biosynthesis > ribosome biogenesis > rRNA biosynthesis

Organism: Fragaria vesca
Source: MapMan bin assignment (PLAZA 5.0)

Protein biosynthesis > ribosome biogenesis > rRNA biosynthesis > rRNA transcription (4):
- FvH4_4g12190
- FvH4_4g07640
- FvH4_5g39267
- FvH4_4g36861

Protein biosynthesis > ribosome biogenesis > rRNA biosynthesis > post-transcriptional rRNA modification (14):
FvH4_1g03460, FvH4_1g12340, FvH4_1g30320, FvH4_1g30390, FvH4_2g21220, FvH4_4g07620, FvH4_5g07871, FvH4_5g20900, FvH4_5g39320, FvH4_6g04090, FvH4_6g44910, FvH4_7g13110, FvH4_7g18810, FvH4_7g30020

Protein biosynthesis > ribosome biogenesis > rRNA biosynthesis > rRNA processing factor (APUM23) (1):
FvH4_6g35860

Protein biosynthesis > ribosome biogenesis > rRNA biosynthesis > rRNA processing factor (IRP1) (4):
FvH4_2g18710, FvH4_6g50070, FvH4_4g35140, FvH4_6g19601

Protein biosynthesis > ribosome biogenesis > rRNA biosynthesis > rRNA processing factor (RRP1) (3):
FvH4_5g34681, FvH4_2g25020, FvH4_4g06690

Protein biosynthesis > ribosome biogenesis > rRNA biosynthesis > RNA helicase (ROK1) (1):
- FvH4_6g15470

Protein biosynthesis > ribosome biogenesis > rRNA biosynthesis > RNA endonuclease (FCF1) (1):
FvH4_7g15670

Protein biosynthesis > ribosome biogenesis > rRNA biosynthesis > ITS1 rRNA removal (3):
- FvH4_5g23090
- FvH4_3g20570
- FvH4_5g29540

Protein biosynthesis > ribosome biogenesis > rRNA biosynthesis > ITS2 rRNA removal (3):
- FvH4_4g18900
- FvH4_5g16020
- FvH4_5g29960

Identifier: 17.1.1
Parent bin: Protein biosynthesis > ribosome biogenesis
Child terms with annotated genes: Protein biosynthesis > ribosome biogenesis > rRNA biosynthesis > rRNA transcription (4); Protein biosynthesis > ribosome biogenesis > rRNA biosynthesis > post-transcriptional rRNA modification (14); Protein biosynthesis > ribosome biogenesis > rRNA biosynthesis > rRNA processing factor (APUM23) (1); Protein biosynthesis > ribosome biogenesis > rRNA biosynthesis > rRNA processing factor (IRP1) (4); Protein biosynthesis > ribosome biogenesis > rRNA biosynthesis > rRNA processing factor (RRP1) (3); Protein biosynthesis > ribosome biogenesis > rRNA biosynthesis > RNA helicase (ROK1) (1); Protein biosynthesis > ribosome biogenesis > rRNA biosynthesis > RNA endonuclease (FCF1) (1); Protein biosynthesis > ribosome biogenesis > rRNA biosynthesis > ITS1 rRNA removal (3); Protein biosynthesis > ribosome biogenesis > rRNA biosynthesis > ITS2 rRNA removal (3)
